Organism: Bifiguratus adelaidae. Proteins placed by automatic annotation (unreviewed entries).

Sub-pathway: (S)-lactate from pyruvate
Step 1 of 1: L-lactate dehydrogenase (EC 1.1.1.27). Genes: BZG36_00428 (A0A261Y842)
  (S)-lactate + NAD(+) = pyruvate + NADH + H(+) [RHEA:23444]

Pathway: pyruvate fermentation to lactate (fermentation) in Bifiguratus adelaidae.
